RNA processing > pre-mRNA splicing > spliceosome-associated non-snRNP factor activities > splicing factor (NSR)
Sequoiadendron giganteum, MapMan bin assignment (PLAZA 5.0)

Identifier: 16.2.6.6
Parent bin: RNA processing > pre-mRNA splicing > spliceosome-associated non-snRNP factor activities

Genes assigned to this bin (5):
SEGI_07564, SEGI_10626, SEGI_15597, SEGI_18426, SEGI_35072
